Cell cycle organisation > DNA replication > elongation > DNA polymerase alpha complex
Micromonas commoda, MapMan bin assignment (PLAZA 5.0)

Identifier: 13.2.3.1
Parent bin: Cell cycle organisation > DNA replication > elongation
Child terms with annotated genes: Cell cycle organisation > DNA replication > elongation > DNA polymerase alpha complex > catalytic component POLA1 (1); Cell cycle organisation > DNA replication > elongation > DNA polymerase alpha complex > replication fork tethering component POLA2 (1); Cell cycle organisation > DNA replication > elongation > DNA polymerase alpha complex > primase component POLA3 (1)

Cell cycle organisation > DNA replication > elongation > DNA polymerase alpha complex > catalytic component POLA1 (1):
- MCO16G420

Cell cycle organisation > DNA replication > elongation > DNA polymerase alpha complex > replication fork tethering component POLA2 (1):
MCO02G188

Cell cycle organisation > DNA replication > elongation > DNA polymerase alpha complex > primase component POLA3 (1):
MCO02G430
